L-lysine biosynthesis via AAA pathway in Exidia glandulosa HHB12029

Class: Amino-acid biosynthesis. Proteins placed by automatic annotation (unreviewed entries).

Sub-pathway: L-alpha-aminoadipate from 2-oxoglutarate
Step 1 of 5: homocitrate synthase (EC 2.3.3.14). Genes: EXIGLDRAFT_608039 (A0A165L7F6)
  acetyl-CoA + 2-oxoglutarate + H2O = (2R)-homocitrate + CoA + H(+) [RHEA:12929]
Step 3 of 5: homoaconitate hydratase (EC 4.2.1.36). Genes: EXIGLDRAFT_737997 (A0A165QIP5)
  (2R,3S)-homoisocitrate = cis-homoaconitate + H2O [RHEA:15485]

Sub-pathway: L-lysine from L-alpha-aminoadipate (fungal route)
Step 1 of 3: L-aminoadipate-semialdehyde dehydrogenase (EC 1.2.1.31); L-2-aminoadipate reductase (EC 1.2.1.95). Genes: EXIGLDRAFT_845331 (A0A165BI44)
  (S)-2-amino-6-oxohexanoate + NAD(+) + H2O = L-2-aminoadipate + NADH + 2 H(+) [RHEA:12308]
  (S)-2-amino-6-oxohexanoate + NADP(+) + H2O = L-2-aminoadipate + NADPH + 2 H(+) [RHEA:12304]
  (S)-2-amino-6-oxohexanoate + AMP + diphosphate + NADP(+) = L-2-aminoadipate + NADPH + ATP + H(+) [RHEA:46936]
Step 3 of 3: saccharopine dehydrogenase (NAD(+), L-lysine-forming) (EC 1.5.1.7). Genes: EXIGLDRAFT_737409 (A0A165IZQ3)
  L-saccharopine + NAD(+) + H2O = L-lysine + 2-oxoglutarate + NADH + H(+) [RHEA:12440]
